Pentose and glucuronate interconversions - Triticum urartu (red wild einkorn wheat)
KEGG pathway tua00040
Organism: Triticum urartu (red wild einkorn wheat) (Eukaryotes > Plants > Monocots > Grass family)
The steps and any description are KEGG's general ones. This genome's genes are matched to them by orthology.
Class: Metabolism > Carbohydrate metabolism

Pectin degradation (module M00081, complete in this genome):
1. Pectin => Pectate. Pectin + n H2O <=> n Methanol + Pectate (R02362, EC 3.1.1.11). Catalysed by pectinesterase: 125506837, PME31 (125510014), 125514722, 125515058, 125518939, 125525311, 125533612, 125535673, QRT1 (125536348), 125540933, 125540958, PMEPCRA (125545026), 125548246, 125548437, 125553495, 125553498, 125553919, 125554775.
2. Pectate => Digalacturonate. Pectate + H2O <=> Digalacturonate + Pectate (R02360, EC 3.2.1.15). Catalysed by polygalacturonase: 125506211, 125506212, 125525538, 125530057, 125530750, 125533838, 125533839, 125545542, 125548125, 125552422, 125553557, 125553558, 125553559, 125553560, 125553567.
3. Digalacturonate => D-Galacturonate. Digalacturonate + H2O <=> 2 D-Galacturonate (R07413, EC 3.2.1.67). Catalysed by galacturan 1,4-alpha-galacturonidase: 125512150, 125524511, 125525148, 125525188, 125534122, 125539763.

UDP-GlcA biosynthesis, myo-inositol => GlcA => UDP-GlcA (module M00994, partly present):
1. myo-Inositol => D-Glucuronate. Reaction R01184. No gene is listed for this step.
2. D-Glucuronate <=> D-Glucuronate 1-phosphate. ATP + D-Glucuronate <=> ADP + D-Glucuronate 1-phosphate (R01476, EC 2.7.1.43). Catalysed by glucuronokinase: 125512645, 125517361.
3. D-Glucuronate 1-phosphate <=> UDP-glucuronate. UTP + D-Glucuronate 1-phosphate <=> Diphosphate + UDP-glucuronate (R01381, EC 2.7.7.64). Catalysed by UDP-sugar pyrophosphorylase: USP (125519710).

Further reactions:
  UDP-glucose <=> UDP-glucuronate. UDP-glucose + H2O + 2 NAD+ <=> UDP-glucuronate + 2 NADH + 2 H+ (R00286, EC 1.1.1.22). Catalysed by UDPglucose 6-dehydrogenase: 125510648, 125526750, 125551052, 125553531.
  D-Glucuronate <=> L-Gulonate. L-Gulonate + NADP+ <=> D-Glucuronate + NADPH + H+ (R01481, EC 1.1.1.2). Catalysed by alcohol dehydrogenase (NADP+): 125520447, 125520464, 125520474, 125520482, 125520491, 125520499, 125520507, 125520742, 125520743, 125521432, 125526964, 125528874, 125529254, 125542853, 125545277, 125545279, 125545979.
  Xylitol <=> D-Xylulose. Xylitol + NAD+ <=> D-Xylulose + NADH + H+ (R01896, EC 1.1.1.14). Catalysed by L-iditol 2-dehydrogenase: 125518826, 125531163.
  D-Xylulose <=> D-Xylulose 5-phosphate. ATP + D-Xylulose <=> ADP + D-Xylulose 5-phosphate (R01639, EC 2.7.1.17). Catalysed by xylulokinase: XK-2 (125536083).
  D-Glucose 1-phosphate => UDP-glucose. UTP + D-Glucose 1-phosphate <=> Diphosphate + UDP-glucose (R00289, EC 2.7.7.64, 2.7.7.9). Catalysed by UTP--glucose-1-phosphate uridylyltransferase: 125510368; UDP-sugar pyrophosphorylase: USP.
  D-Xylose <=> D-Xylulose (R01432, EC 5.3.1.5). Catalysed by xylose isomerase: 125531129, 125535751.
  Pectate => D-Galacturonate. Pectate + H2O <=> D-Galacturonate + Pectate (R01982, EC 3.2.1.15, 3.2.1.67). Catalysed by polygalacturonase: 125506211, 125506212, 125525538, 125530057, 125530750, 125533838, 125533839, 125545542, 125548125, 125552422, 125553557, 125553558, 125553559, 125553560, 125553567; galacturan 1,4-alpha-galacturonidase: 125512150, 125524511, 125525148, 125525188, 125534122, 125539763.
  Pectate => 4-(4-Deoxy-alpha-D-gluc-4-enuronosyl)-D-galacturonate. Pectate <=> 4-(4-Deoxy-alpha-D-gluc-4-enuronosyl)-D-galacturonate + Pectate (R02361, EC 4.2.2.2). Catalysed by pectate lyase: LOC125508275 (125508275), LOC125515868 (125515868), 125521791, LOC125523080 (125523080), LOC125535029 (125535029), LOC125535448 (125535448), LOC125544954 (125544954), 125544955, LOC125548789 (125548789).
  D-Ribulose 5-phosphate <=> D-Xylulose 5-phosphate (R01529, EC 5.1.3.1). Catalysed by ribulose-phosphate 3-epimerase: 125509889, RPE (125552774).
  D-Ribulose <=> D-Ribulose 5-phosphate. ATP + D-Ribulose <=> ADP + D-Ribulose 5-phosphate (R01526, EC 2.7.1.47). Catalysed by D-ribulokinase: 125517171; D-ribulokinase: XK-1 (125545569).

Modules complete in this genome:
  Pectin degradation (M00081)
